Organism: Durio zibethinus
Source: MapMan bin assignment (PLAZA 5.0)

Genes assigned to this bin (1):
- Duzib168G1974

MapMan bin: RNA processing > organelle machinery > RNA modification > C-to-U RNA editing > PPR-type RNA editing factor activities > RNA editing factor (OTP82)
Identifier: 16.11.3.3.4.52
Parent bin: RNA processing > organelle machinery > RNA modification > C-to-U RNA editing > PPR-type RNA editing factor activities
